SMAD3
Organism: Homo sapiens

Predicted complexes listed under this subunit:
SMAD9, SMAD3, SMAD2 [hu.MAP3]
ZFYVE9, SMAD3, SMAD2 [hu.MAP3]
SMAD9, ZFYVE9, SMAD3, SMAD2 [hu.MAP3]
SMAD9, SMAD3, SMAD2, LEMD3 [hu.MAP, hu.MAP2]
SMAD9, ZFYVE9, SMAD3, SMAD2, LEMD3 [hu.MAP2]
SMAD9, ZFYVE9, SMAD3, SMAD2, LSR, LEMD3 [hu.MAP2]
LDLRAD4, SMAD9, ZFYVE9, SMAD3, SMAD2, LEMD3 [hu.MAP2]
SMAD9, ZFYVE9, SMAD3, SMAD2, LCTL, SMAD5, SEMA4A, LEMD3 [hu.MAP3]
LDLRAD4, SMAD9, GAS7, ZFYVE9, ACO1, SMAD3, SMAD2, RNF168 [hu.MAP3]
Smad2-Smad3 complex: SMAD3, SMAD2 [Compleat, hu.MAP2; PMID 9670020]
SMAD9, FZD6, GAS7, ZFYVE9, ACO1, SMAD3, SMAD2, SMAD1, SEMA4A, LEMD3 [hu.MAP3]
SMAD9, GAS7, ZFYVE9, ACO1, SMAD3, SMAD2, SYPL2, TMEM192, SMAD5, SEMA4A, LEMD3 [hu.MAP3]